Organism: Mobiluncus holmesii ATCC 35242. Proteins placed by automatic annotation (unreviewed entries).

Member: molybdopterin molybdotransferase (EC 2.10.1.1). Genes: HMPREF0576_0919 (E6M3T6), HMPREF0576_1817 (E6M6D5)
  adenylyl-molybdopterin + molybdate = Mo-molybdopterin + AMP + H(+) [RHEA:35047]
Member: GTP 3',8-cyclase (EC 4.1.99.22). Genes: moaA (HMPREF0576_0922, E6M3T9)
  GTP + AH2 + S-adenosyl-L-methionine = (8S)-3',8-cyclo-7,8-dihydroguanosine 5'-triphosphate + 5'-deoxyadenosine + L-methionine + A + H(+) [RHEA:49576]
Member: cyclic pyranopterin monophosphate synthase (EC 4.6.1.17). Genes: moaC (HMPREF0576_0915, E6M3T2)
  (8S)-3',8-cyclo-7,8-dihydroguanosine 5'-triphosphate = cyclic pyranopterin phosphate + diphosphate [RHEA:49580]

Pathway: molybdopterin biosynthesis (cofactor biosynthesis) in Mobiluncus holmesii ATCC 35242.
